A KEGG organism pathway
Organism: Vibrio ruber (Prokaryotes > Bacteria > other Gammaproteobacteria > Vibrio)
Projected from a reference pathway through KEGG orthologs, so not all of it need apply to this organism.

[Interactions and regulation (reference wiring, genes placed by orthology)]
- Orthophosphate is linked to phoR (relation type not given).
- phoR activates phoB by phosphorylation.
- phoB induces expression of RND59_17305 [ALP].
- Nitrate/Nitrite is linked to RND59_00245 [narX] (relation type not given).
- RND59_00245 [narX] activates narL by phosphorylation.
- narL represses expression of frdA, RND59_04710 [frdB]/RND59_11805 [frdB], frdC and frdD.
- narL induces expression of RND59_00270 [narG], narH, narJ and narI.
- Potassium cation is linked to envZ (relation type not given).
- envZ activates ompR by phosphorylation.
- cpxA activates RND59_04885 [cpxR] by phosphorylation.
- RND59_04885 [cpxR] induces expression of RND59_09450 [degP].
- csrA induces expression of barA.
- barA activates uvrY by phosphorylation.
- L-Noradrenaline/L-Adrenaline activates RND59_17265 [qseC].
- RND59_17265 [qseC] activates RND59_17270 [qseB] by phosphorylation.
- RND59_17270 [qseB] induces expression of RND59_10530 [fliC] group (RND59_10530 [fliC], RND59_10535 [fliC], RND59_10820 [fliC], RND59_10825 [fliC], RND59_10830 [fliC]), RND59_11160 [fliA] and pomA.
- Ubiquinone/Menaquinone/2-Demethylmenaquinone inhibits arcB.
- arcB activates arcA by phosphorylation.
- glnD activates glnB.
- glnB activates glnL.
- glnL activates glnG by phosphorylation.
- glnG induces expression of glnA.
- Nitrogen is linked to glnL (relation type not given).
- Succinate/(S)-Malate/L-Aspartate is linked to RND59_15540 [dctB] (relation type not given).
- RND59_15540 [dctB] activates RND59_15545 [dctD] by phosphorylation.
- RND59_04025 [rpoN] induces expression of RND59_03420 [pilA].
- L-Noradrenaline/L-Adrenaline is linked to RND59_17265 [qseC] (relation type not given).
- The complex of RND59_11175 [cheA] + RND59_20485 [aer] group (RND59_20485 [aer], RND59_01855 [aer], RND59_14140 [mcp], RND59_14270 [mcp], RND59_15290 [mcp], RND59_15635 [mcp], RND59_16065 [mcp], RND59_16930 [mcp], RND59_17060 [mcp], RND59_17065 [mcp], RND59_17160 [mcp], RND59_17220 [mcp], RND59_17825 [mcp], RND59_17855 [mcp], RND59_18270 [mcp], RND59_18350 [mcp], RND59_18585 [mcp], RND59_18715 [mcp], RND59_18770 [mcp], RND59_20245 [mcp], RND59_20450 [mcp], RND59_01635 [mcp], RND59_02170 [mcp], RND59_03530 [mcp], RND59_05330 [mcp], RND59_05860 [mcp], RND59_07415 [mcp], RND59_07465 [mcp], RND59_08960 [mcp], RND59_09595 [mcp], RND59_10700 [mcp], RND59_11820 [mcp], RND59_13005 [mcp], RND59_13010 [mcp], RND59_13615 [mcp]) + RND59_11190 [cheW]/RND59_11195 [cheW] activates cheY/RND59_12010 [cheY], RND59_11180 [cheB] and RND59_17165 [cheV] group (RND59_17165 [cheV], RND59_10465 [cheV], RND59_11695 [cheV], RND59_12795 [cheV]) by phosphorylation.
- RND59_11180 [cheB] inhibits RND59_20485 [aer] group by demethylation.
- RND59_10470 [cheR] activates RND59_20485 [aer] group by methylation.
- CAI-1 is linked to RND59_19105 [cqsS] (relation type not given).
- RND59_19105 [cqsS] activates luxU by phosphorylation.
- luxU activates luxO by phosphorylation.
- AI-2 is linked to RND59_15780 [luxP] (relation type not given).
- The complex of RND59_15775 [luxQ] + RND59_15780 [luxP] activates luxU by phosphorylation.
- Citrate is linked to RND59_14000 [dpiB]/RND59_15030 [dpiB] (relation type not given).
- RND59_14000 [dpiB]/RND59_15030 [dpiB] activates RND59_14005 [dpiA]/RND59_15020 [dpiA] by phosphorylation.
- RND59_14005 [dpiA]/RND59_15020 [dpiA] induces expression of citC, citD, citE, citF, citX and citG.
- N-(3-(S)-Hydroxybutyryl)homoserine lactone is linked to RND59_15495 [luxN]/RND59_15500 [luxN] (relation type not given).
- RND59_15495 [luxN]/RND59_15500 [luxN] activates luxU by phosphorylation.
- RND59_10855 [flrA] induces expression of RND59_10860 [flrB].
- RND59_10860 [flrB] activates RND59_10865 [flrC] by phosphorylation.
- RND59_04025 [rpoN] induces expression of RND59_10860 [flrB].
- flgM inhibits RND59_11160 [fliA].

[Genes]
- phoR (RND59_02460): phosphate regulon sensor histidine kinase PhoR [K07636; EC 2.7.13.3]
- phoB (RND59_02465): phosphate regulon transcriptional regulator PhoB [K07657]
- RND59_17305: alkaline phosphatase [K01077; EC 3.1.3.1]
- RND59_18355: phosphate ABC transporter substrate-binding protein [K02040]
- RND59_20505: phosphate ABC transporter substrate-binding protein [K02040]
- RND59_02455: phosphate ABC transporter substrate-binding protein [K02040]
- envZ (RND59_04985): two-component system sensor histidine kinase EnvZ [K07638; EC 2.7.13.3]
- ompR (RND59_04990): two-component system response regulator OmpR [K07659]
- cpxA (RND59_04890): envelope stress sensor histidine kinase CpxA [K07640; EC 2.7.13.3]
- RND59_04885: response regulator [K07662]
- RND59_12150: ATP-binding protein [K07639; EC 2.7.13.3]
- RND59_09450: DegQ family serine endoprotease [K04771; EC 3.4.21.107]
- RND59_19395: efflux RND transporter periplasmic adaptor subunit [K07798]
- RND59_19390: efflux RND transporter permease subunit [K07787]
- RND59_17265: ATP-binding protein [K07645; EC 2.7.13.3]
- RND59_17270: response regulator [K07666]
- RND59_10530: flagellin [K02406]
- RND59_10535: flagellin [K02406]
- RND59_10820: flagellin [K02406]
- RND59_10825: flagellin [K02406]
- RND59_10830: flagellin [K02406]
- RND59_11160: RNA polymerase sigma factor FliA [K02405]
- pomA (RND59_01550): flagellar motor protein PomA [K02556]
- arcB (RND59_09775): aerobic respiration two-component sensor histidine kinase ArcB [K07648; EC 2.7.13.3]
- arcA (RND59_09780): two-component system response regulator ArcA [K07773]
- RND59_14050: tripartite tricarboxylate transporter permease [K07793]
- RND59_11450: tripartite tricarboxylate transporter permease [K07793]
- RND59_14045: tripartite tricarboxylate transporter TctB family protein [K07794]
- RND59_11445: tripartite tricarboxylate transporter TctB family protein [K07794]
- RND59_14040: tripartite tricarboxylate transporter substrate binding protein [K07795]
- RND59_11440: tripartite tricarboxylate transporter substrate binding protein [K07795]
- dnaA (RND59_06125): chromosomal replication initiator protein DnaA [K02313]
- RND59_14000: sensor histidine kinase [K07700; EC 2.7.13.3]
- RND59_15030: sensor histidine kinase [K07700; EC 2.7.13.3]
- RND59_14005: response regulator [K07702]
- RND59_15020: response regulator [K07702]
- citC (RND59_13990): [citrate (pro-3S)-lyase] ligase [K01910; EC 6.2.1.22]
- citD (RND59_13985): citrate lyase acyl carrier protein [K01646]
- citE (RND59_13980): citrate (pro-3S)-lyase subunit beta [K01644; EC 4.1.3.34]
- citF (RND59_13975): citrate lyase subunit alpha [K01643; EC 2.8.3.10]
- citX (RND59_13970): citrate lyase holo-[acyl-carrier protein] synthase [K05964; EC 2.7.7.61]
- citG (RND59_13965): triphosphoribosyl-dephospho-CoA synthase CitG [K05966; EC 2.4.2.52]
- RND59_17440: anaerobic C4-dicarboxylate transporter [K07792]
- RND59_11790: anaerobic C4-dicarboxylate transporter [K07792]
- RND59_14430: NAD-dependent malic enzyme [K00027; EC 1.1.1.38]
- RND59_11815: 2-hydroxycarboxylate transporter family protein [K11616]
- RND59_00245: histidine kinase [K07673; EC 2.7.13.3]
- narL (RND59_00250): two-component system response regulator NarL [K07684]
- RND59_00270: nitrate reductase subunit alpha [K00370; EC 1.7.5.1, 1.7.99.-]
- narH (RND59_00265): nitrate reductase subunit beta [K00371; EC 1.7.5.1, 1.7.99.-]
- narI (RND59_00255): respiratory nitrate reductase subunit gamma [K00374; EC 1.7.5.1, 1.7.99.-]
- narJ (RND59_00260): nitrate reductase molybdenum cofactor assembly chaperone [K00373]
- frdA (RND59_04705): fumarate reductase (quinol) flavoprotein subunit [K00244; EC 1.3.5.1]
- frdA (RND59_11810): fumarate reductase (quinol) flavoprotein subunit [K00244; EC 1.3.5.1]
- RND59_04710: succinate dehydrogenase/fumarate reductase iron-sulfur subunit [K00245; EC 1.3.5.1]
- RND59_11805: succinate dehydrogenase/fumarate reductase iron-sulfur subunit [K00245; EC 1.3.5.1]
- frdC (RND59_04715): fumarate reductase subunit FrdC [K00246]
- frdC (RND59_11800): fumarate reductase subunit FrdC [K00246]
- frdD (RND59_04720): fumarate reductase subunit FrdD [K00247]
- frdD (RND59_11795): fumarate reductase subunit FrdD [K00247]
- barA (RND59_03585): two-component sensor histidine kinase BarA [K07678; EC 2.7.13.3]
- uvrY (RND59_14350): UvrY/SirA/GacA family response regulator transcription factor [K07689]
- csrA (RND59_09335): carbon storage regulator CsrA [K03563]
- glnD (RND59_10180): bifunctional uridylyltransferase/uridylyl-removing protein GlnD [K00990; EC 2.7.7.59]
- glnB (RND59_10280): nitrogen regulatory protein P-II [K04751]
- glnL (RND59_07265): nitrogen regulation protein NR(II) [K07708; EC 2.7.13.3]
- glnG (RND59_07260): nitrogen regulation protein NR(I) [K07712]
- glnA (RND59_07270): glutamate--ammonia ligase [K01915; EC 6.3.1.2]
- RND59_18835: acetyl-CoA C-acetyltransferase [K00626; EC 2.3.1.9]
- RND59_20535: acetyl-CoA C-acetyltransferase [K00626; EC 2.3.1.9]
- RND59_15540: sensor histidine kinase [K10125; EC 2.7.13.3]
- RND59_15545: sigma-54 dependent transcriptional regulator [K10126]
- RND59_04025: RNA polymerase factor sigma-54 [K03092]
- RND59_03420: pilin [K02650]
- RND59_10470: protein-glutamate O-methyltransferase [K00575; EC 2.1.1.80]
- RND59_14140: methyl-accepting chemotaxis protein [K03406]
- RND59_14270: methyl-accepting chemotaxis protein [K03406]
- RND59_15290: methyl-accepting chemotaxis protein [K03406]
- RND59_15635: methyl-accepting chemotaxis protein [K03406]
- RND59_16065: methyl-accepting chemotaxis protein [K03406]
- RND59_16930: methyl-accepting chemotaxis protein [K03406]
- RND59_17060: methyl-accepting chemotaxis protein [K03406]
- RND59_17065: methyl-accepting chemotaxis protein [K03406]
- RND59_17160: methyl-accepting chemotaxis protein [K03406]
- RND59_17220: methyl-accepting chemotaxis protein [K03406]
- RND59_17825: methyl-accepting chemotaxis protein [K03406]
- RND59_17855: methyl-accepting chemotaxis protein [K03406]
- RND59_18270: methyl-accepting chemotaxis protein [K03406]
- RND59_18350: methyl-accepting chemotaxis protein [K03406]
- RND59_18585: methyl-accepting chemotaxis protein [K03406]
- RND59_18715: methyl-accepting chemotaxis protein [K03406]
- RND59_18770: Cache 3/Cache 2 fusion domain-containing protein [K03406]
- RND59_20245: methyl-accepting chemotaxis protein [K03406]
- RND59_20450: PAS domain-containing methyl-accepting chemotaxis protein [K03406]
- RND59_01635: methyl-accepting chemotaxis protein [K03406]
- RND59_02170: HAMP domain-containing methyl-accepting chemotaxis protein [K03406]
- RND59_03530: methyl-accepting chemotaxis protein [K03406]
- RND59_05330: methyl-accepting chemotaxis protein [K03406]
- RND59_05860: methyl-accepting chemotaxis protein [K03406]
- RND59_07415: methyl-accepting chemotaxis protein [K03406]
- RND59_07465: methyl-accepting chemotaxis protein [K03406]
- RND59_08960: methyl-accepting chemotaxis protein [K03406]
- RND59_09595: methyl-accepting chemotaxis protein [K03406]
- RND59_10700: methyl-accepting chemotaxis protein [K03406]
- RND59_11820: methyl-accepting chemotaxis protein [K03406]
- RND59_13005: methyl-accepting chemotaxis protein [K03406]
- RND59_13010: methyl-accepting chemotaxis protein [K03406]
- RND59_13615: methyl-accepting chemotaxis protein [K03406]
- RND59_20485: PAS domain-containing methyl-accepting chemotaxis protein [K03776]
- RND59_01855: PAS domain-containing methyl-accepting chemotaxis protein [K03776]
- RND59_11190: chemotaxis protein CheW [K03408]
- RND59_11195: chemotaxis protein CheW [K03408]
- RND59_11175: chemotaxis protein CheA [K03407; EC 2.7.13.3]
- cheY (RND59_11165): chemotaxis response regulator CheY [K03413]
- RND59_12010: response regulator [K03413]
- RND59_11180: chemotaxis response regulator protein-glutamate methylesterase [K03412; EC 3.1.1.61, 3.5.1.44]
- RND59_17165: chemotaxis protein [K03415]
- RND59_10465: chemotaxis protein CheV [K03415]
- RND59_11695: chemotaxis protein CheV [K03415]
- RND59_12795: chemotaxis protein [K03415]
- RND59_15780: autoinducer 2-binding periplasmic protein LuxP [K10910]
- RND59_15775: LuxQ periplasmic sensor domain-containing protein [K10909; EC 2.7.13.3, 3.1.3.-]
- RND59_19105: hybrid sensor histidine kinase/response regulator [K10916; EC 2.7.13.3, 3.1.3.-]
- RND59_15495: hybrid sensor histidine kinase/response regulator [K15850; EC 2.7.13.3, 3.1.3.-]
- RND59_15500: hybrid sensor histidine kinase/response regulator [K15850; EC 2.7.13.3, 3.1.3.-]
- luxU (RND59_01065): quorum-sensing phosphorelay protein LuxU [K10911]
- luxO (RND59_01070): quorum-sensing sigma-54 dependent transcriptional regulator LuxO [K10912]
- RND59_03360: LuxR/HapR/OpaR family quorum-sensing transcriptional regulator [K10913]
- RND59_15570: TRAP transporter substrate-binding protein [K11688]
- RND59_15565: TRAP transporter small permease [K11689]
- RND59_15560: TRAP transporter large permease [K11690]
- RND59_10855: sigma-54 dependent transcriptional regulator [K10941]
- RND59_10860: ATP-binding protein [K10942; EC 2.7.13.3]
- RND59_10865: sigma-54 dependent transcriptional regulator [K10943]
- crp (RND59_04475): cAMP-activated global transcriptional regulator CRP [K10914]
- glsB (RND59_08640): glutaminase B [K01425; EC 3.5.1.2]
- cydA (RND59_15210): cytochrome ubiquinol oxidase subunit I [K00425; EC 7.1.1.7]
- cydB (RND59_15205): cytochrome d ubiquinol oxidase subunit II [K00426; EC 7.1.1.7]
- cydX (RND59_15200): cytochrome bd-I oxidase subunit CydX [K00424; EC 7.1.1.7]
- tolC (RND59_03515): outer membrane channel protein TolC [K12340]
- RND59_05105: SLBB domain-containing protein [K01991]
- RND59_00990: low molecular weight protein-tyrosine-phosphatase [K25307; EC 3.1.3.48]
- RND59_02930: low molecular weight protein-tyrosine-phosphatase [K25307; EC 3.1.3.48]
- RND59_15920: glycoside hydrolase family 9 protein [K01179; EC 3.2.1.4]
- RND59_16015: glycoside hydrolase family 9 protein [K01179; EC 3.2.1.4]
- RND59_19470: cellulase family glycosylhydrolase [K01179; EC 3.2.1.4]
- RND59_11925: cellulase family glycosylhydrolase [K01179; EC 3.2.1.4]
- RND59_00185: glycoside hydrolase family 6 protein [K19668; EC 3.2.1.91]
- RND59_12000: Hpt domain-containing protein [K20976]
- flgM (RND59_10455): flagellar biosynthesis anti-sigma factor FlgM [K02398]

This pathway is Two-component system - Vibrio ruber.
KEGG pathway vru02020
Class: Environmental Information Processing > Signal transduction

Two-component signal transduction systems enable bacteria to sense, respond, and adapt to changes in their environment or in their intracellular state. Each two-component system consists of a sensor protein-histidine kinase (HK) and a response regulator (RR). In the prototypical two-component pathway, the sensor HK phosphorylates its own conserved His residue in response to a signal(s) in the environment. Subsequently, the phosphoryl group of HK is transferred onto a specific Asp residue on the RR. The activated RR can then effect changes in cellular physiology, often by regulating gene expression. Two-component pathways thus often enable cells to sense and respond to stimuli by inducing changes in transcription.
